A KEGG organism pathway
Organism: Comamonas resistens (Prokaryotes > Bacteria > Betaproteobacteria > Comamonas)
The steps and any description are KEGG's general ones. This genome's genes are matched to them by orthology.

## Genes
fliE (QMY55_02385): flagellar hook-basal body complex protein FliE [K02408]
fliF (QMY55_02390): flagellar basal-body MS-ring/collar protein FliF [K02409]
fliG (QMY55_02395): flagellar motor switch protein FliG [K02410]
QMY55_02400: FliH/SctL family protein [K02411]
fliI (QMY55_02405): flagellar protein export ATPase FliI [K02412; EC 7.4.2.8]
QMY55_02410: flagellar export protein FliJ [K02413]
QMY55_02420: flagellar basal body-associated FliL family protein [K02415]
fliM (QMY55_02425): flagellar motor switch protein FliM [K02416]
fliN (QMY55_02430): flagellar motor switch protein FliN [K02417]
QMY55_02435: flagellar biosynthetic protein FliO [K02418]
fliP (QMY55_02440): flagellar type III secretion system pore protein FliP [K02419]
fliQ (QMY55_02445): flagellar biosynthesis protein FliQ [K02420]
fliR (QMY55_02450): flagellar biosynthetic protein FliR [K02421]
flhA (QMY55_02230): flagellar biosynthesis protein FlhA [K02400]
QMY55_02225: EscU/YscU/HrcU family type III secretion system export apparatus switch protein [K02401]
flgA (QMY55_02160): flagellar basal body P-ring formation chaperone FlgA [K02386]
flgB (QMY55_02165): flagellar basal body rod protein FlgB [K02387]
flgC (QMY55_02170): flagellar basal body rod protein FlgC [K02388]
QMY55_02175: flagellar hook capping FlgD N-terminal domain-containing protein [K02389]
flgE (QMY55_02180): flagellar hook protein FlgE [K02390]
QMY55_02185: flagellar basal body rod protein FlgF [K02391]
flgG (QMY55_02190): flagellar basal-body rod protein FlgG [K02392]
QMY55_02195: flagellar basal body L-ring protein FlgH [K02393]
QMY55_02200: flagellar basal body P-ring protein FlgI [K02394]
flgJ (QMY55_02205): flagellar assembly peptidoglycan hydrolase FlgJ [K02395]
flgK (QMY55_02210): flagellar hook-associated protein FlgK [K02396]
flgL (QMY55_02215): flagellar hook-associated protein FlgL [K02397]
QMY55_02355: flagellin [K02406]
QMY55_02360: flagellin [K02406]
QMY55_02365: flagellin [K02406]
fliD (QMY55_02370): flagellar filament capping protein FliD [K02407]
fliS (QMY55_02375): flagellar export chaperone FliS [K02422]
QMY55_02380: flagellar protein FliT [K02423]
motA (QMY55_02265): flagellar motor stator protein MotA [K02556]
motB (QMY55_02260): flagellar motor protein MotB [K02557]
flgM (QMY55_02155): flagellar biosynthesis anti-sigma factor FlgM [K02398]
rpoD (QMY55_06465): RNA polymerase sigma factor RpoD [K03086]
flhD (QMY55_17585): flagellar transcriptional regulator FlhD [K02403]
flhC (QMY55_17590): flagellar transcriptional regulator FlhC [K02402]
QMY55_23130: RNA polymerase factor sigma-54 [K03092]
QMY55_02245: RNA polymerase sigma factor FliA [K02405]

This pathway is Flagellar assembly - Comamonas resistens.
KEGG pathway crj02040
Class: Cellular Processes > Cell motility
